IMP biosynthesis via salvage pathway in Trichinella nelsoni

Class: Purine metabolism. Proteins placed by automatic annotation (unreviewed entries).

Sub-pathway: IMP from hypoxanthine
Step 1 of 1: hypoxanthine phosphoribosyltransferase (EC 2.4.2.8). Genes: HPRT1 (T07_360, A0A0V0S4D7)
  IMP + diphosphate = hypoxanthine + 5-phospho-alpha-D-ribose 1-diphosphate [RHEA:17973]

Not placed at a step:
Other members. Genes: AMPD2 (T07_1517, A0A0V0RP93)
